MapMan bin: Protein translocation > nucleus > nucleocytoplasmic transport > nuclear pore complex (NPC) > linker subcomplex
Species: Vaccinium macrocarpon
Database: MapMan bin assignment (PLAZA 5.0)
Identifier: 23.5.1.1.3
Parent bin: Protein translocation > nucleus > nucleocytoplasmic transport > nuclear pore complex (NPC)
Child terms with annotated genes: Protein translocation > nucleus > nucleocytoplasmic transport > nuclear pore complex (NPC) > linker subcomplex > scaffold nucleoporin (NUP93) (1); Protein translocation > nucleus > nucleocytoplasmic transport > nuclear pore complex (NPC) > linker subcomplex > scaffold nucleoporin (NUP88) (2)

Protein translocation > nucleus > nucleocytoplasmic transport > nuclear pore complex (NPC) > linker subcomplex > scaffold nucleoporin (NUP93) (1):
- vmacro09059

Protein translocation > nucleus > nucleocytoplasmic transport > nuclear pore complex (NPC) > linker subcomplex > scaffold nucleoporin (NUP88) (2):
vmacro10051, vmacro10050
